Organism: Lacibacter sediminis. Proteins placed by automatic annotation (unreviewed entries).

Sub-pathway: protoheme from protoporphyrin-IX
Step 1 of 1: protoporphyrin ferrochelatase (EC 4.98.1.1); coproporphyrin ferrochelatase (EC 4.99.1.9). Genes: hemH (H4075_18675, A0A7G5XF23)
  heme b + 2 H(+) = protoporphyrin IX + Fe(2+) [RHEA:22584]
  Fe-coproporphyrin III + 2 H(+) = coproporphyrin III + Fe(2+) [RHEA:49572]

Pathway: protoheme biosynthesis (porphyrin-containing compound metabolism) in Lacibacter sediminis.
